Peptidoglycan biosynthesis in Paranoxybacillus vitaminiphilus

Class: Cell wall biogenesis. Proteins placed by automatic annotation (unreviewed entries).

Member: D-alanine--D-alanine ligase (EC 6.3.2.4). Genes: ddl (B0I26_11937, A0A327Y6N1)
  2 D-alanine + ATP = D-alanyl-D-alanine + ADP + phosphate + H(+) [RHEA:11224]
Member: UDP-N-acetylmuramate dehydrogenase (EC 1.3.1.98). Genes: murB (B0I26_101230, A0A327YQ66)
  UDP-N-acetyl-alpha-D-muramate + NADP(+) = UDP-N-acetyl-3-O-(1-carboxyvinyl)-alpha-D-glucosamine + NADPH + H(+) [RHEA:12248]
Member: glutamate racemase (EC 5.1.1.3). Genes: murI (B0I26_103299, A0A327YK74)
  L-glutamate = D-glutamate [RHEA:12813]
Member: UDP-N-acetylmuramoyl-L-alanine--D-glutamate ligase (EC 6.3.2.9). Genes: murD (B0I26_101227, A0A327YRU9)
  UDP-N-acetyl-alpha-D-muramoyl-L-alanine + D-glutamate + ATP = UDP-N-acetyl-alpha-D-muramoyl-L-alanyl-D-glutamate + ADP + phosphate + H(+) [RHEA:16429]
Member: UDP-N-acetylglucosamine 1-carboxyvinyltransferase (EC 2.5.1.7). Genes: murA (B0I26_104120, A0A327YHG9), murA (B0I26_10474, A0A327YJ81)
  phosphoenolpyruvate + UDP-N-acetyl-alpha-D-glucosamine = UDP-N-acetyl-3-O-(1-carboxyvinyl)-alpha-D-glucosamine + phosphate [RHEA:18681]
Member: UDP-N-acetylmuramate--L-alanine ligase (EC 6.3.2.8). Genes: murC (B0I26_103159, A0A327YNE9)
  UDP-N-acetyl-alpha-D-muramate + L-alanine + ATP = UDP-N-acetyl-alpha-D-muramoyl-L-alanine + ADP + phosphate + H(+) [RHEA:23372]
Member: UDP-N-acetylmuramoyl-L-alanyl-D-glutamate--2,6-diaminopimelate ligase (EC 6.3.2.13). Genes: murE (B0I26_101224, A0A327YQH6)
  UDP-N-acetyl-alpha-D-muramoyl-L-alanyl-D-glutamate + meso-2,6-diaminopimelate + ATP = UDP-N-acetyl-alpha-D-muramoyl-L-alanyl-gamma-D-glutamyl-meso-2,6-diaminopimelate + ADP + phosphate + H(+) [RHEA:23676]
Member: UDP-N-acetylmuramoyl-tripeptide--D-alanyl-D-alanine ligase (EC 6.3.2.10). Genes: murF (B0I26_11938, A0A327Y5D4)
  D-alanyl-D-alanine + UDP-N-acetyl-alpha-D-muramoyl-L-alanyl-gamma-D-glutamyl-meso-2,6-diaminopimelate + ATP = UDP-N-acetyl-alpha-D-muramoyl-L-alanyl-gamma-D-glutamyl-meso-2,6-diaminopimeloyl-D-alanyl-D-alanine + ADP + phosphate + H(+) [RHEA:28374]
Member: phospho-N-acetylmuramoyl-pentapeptide-transferase (EC 2.7.8.13). Genes: mraY (B0I26_101226, A0A327YQQ1)
  UDP-N-acetyl-alpha-D-muramoyl-L-alanyl-gamma-D-glutamyl-meso-2,6-diaminopimeloyl-D-alanyl-D-alanine + di-trans,octa-cis-undecaprenyl phosphate = di-trans,octa-cis-undecaprenyl diphospho-N-acetyl-alpha-D-muramoyl-L-alanyl-D-glutamyl-meso-2,6-diaminopimeloyl-D-alanyl-D-alanine + UMP [RHEA:28386]
Member: undecaprenyldiphospho-muramoylpentapeptide beta-N-acetylglucosaminyltransferase (EC 2.4.1.227). Genes: murG (B0I26_11933, A0A327Y5W3)
  di-trans,octa-cis-undecaprenyl diphospho-N-acetyl-alpha-D-muramoyl-L-alanyl-D-glutamyl-meso-2,6-diaminopimeloyl-D-alanyl-D-alanine + UDP-N-acetyl-alpha-D-glucosamine = di-trans,octa-cis-undecaprenyl diphospho-[N-acetyl-alpha-D-glucosaminyl-(1->4)]-N-acetyl-alpha-D-muramoyl-L-alanyl-D-glutamyl-meso-2,6-diaminopimeloyl-D-alanyl-D-alanine + UDP + H(+) [RHEA:31227]
Other members. Genes: B0I26_13117 (A0A327Y161), B0I26_11264 (A0A327YB84), B0I26_102286 (A0A327YMG6), B0I26_102242 (A0A327YP37), B0I26_102396 (A0A327YPE0), B0I26_102217 (A0A327YPP7), B0I26_101125 (A0A327YRK5), B0I26_101222 (A0A327YSG2), B0I26_101223 (A0A327YT57)
